Tetrahydrofolate interconversion in Candidatus Vidania fulgoroideorum

Class: One-carbon metabolism. Proteins placed by automatic annotation (unreviewed entries).

Member: methylenetetrahydrofolate reductase (NADH) (EC 1.5.1.54); methylenetetrahydrofolate reductase [NAD(P)H] (EC 1.5.1.20). Genes: C9I84_064 (A0A346E0G1)
  (6S)-5-methyl-5,6,7,8-tetrahydrofolate + NAD(+) = (6R)-5,10-methylene-5,6,7,8-tetrahydrofolate + NADH + H(+) [RHEA:19821]
